Ribosome biogenesis in eukaryotes - Ornithinimicrobium faecis
KEGG pathway ofa03008
Organism: Ornithinimicrobium faecis (Prokaryotes > Bacteria > Actinomycetota > Ornithinimicrobium)
Genes are placed on KEGG's reference pathway by orthology. The organism may not use every step.
Class: Genetic Information Processing > Translation

[Genes]
- rnc (NF556_13395): (GenBank) ribonuclease III [K03685; EC 3.1.26.3]
- NF556_09140: serine/threonine protein kinase [K07178; EC 2.7.11.1]
- orn (NF556_15565): oligoribonuclease [K13288; EC 3.1.-.-]
